L-histidine degradation into L-glutamate in Achromobacter spanius

Class: Amino-acid degradation. Proteins placed by automatic annotation (unreviewed entries).

Sub-pathway: N-formimidoyl-L-glutamate from L-histidine
Step 1 of 3: histidine ammonia-lyase (EC 4.3.1.3). Genes: hutH (CLM73_19805, A0A2S0IB19)
  L-histidine = trans-urocanate + NH4(+) [RHEA:21232]
Step 2 of 3: urocanate hydratase (EC 4.2.1.49). Genes: hutU (CLM73_19795, A0A2S0IAW2)
  4-imidazolone-5-propanoate = trans-urocanate + H2O [RHEA:13101]
Step 3 of 3: imidazolonepropionase (EC 3.5.2.7). Genes: hutI (CLM73_19815, A0A2S0IAZ1)
  4-imidazolone-5-propanoate + H2O = N-formimidoyl-L-glutamate [RHEA:23660]

Sub-pathway: L-glutamate from N-formimidoyl-L-glutamate (hydrolase route)
Step 1 of 1: formimidoylglutamase (EC 3.5.3.8). Genes: hutG (CLM73_11705, A0A2S0I6Q2)
  N-formimidoyl-L-glutamate + H2O = formamide + L-glutamate [RHEA:22492]
